MapMan bin: Nutrient uptake > nitrogen assimilation > nitrate uptake system > nitrate transceptor (NRT1.1)
Species: Manihot esculenta
Database: MapMan bin assignment (MapMan store resource 540)
Identifier: 25.1.2.1
Parent bin: Nutrient uptake > nitrogen assimilation > nitrate uptake system

Genes assigned to this bin (3):
- LOC110605918 (protein NRT1/ PTR FAMILY 6.3)
- LOC110623244 (protein NRT1/ PTR FAMILY 6.3)
- LOC110623436 (protein NRT1/ PTR FAMILY 6.3)
